Glutamate metabolism in Desulfobacca acetoxidans DSM 11109
Subsystem of EMBL GEMs Desulfobacca acetoxidans DSM 11109, a genome-scale metabolic model of Desulfobacca acetoxidans DSM 11109. It holds 3 reactions and 4 genes.
The model file names no subsystems; reactions are grouped by the subsystem or pathway that their identifiers have in BiGG, VMH, KEGG or MetaCyc, so a group may be only a fragment of its pathway.

- ATP + L-Glutamate + Ammonium => ADP + L-Glutamine + H+ + Phosphate in the cytosol. Glutamine synthetase (EC 6.3.1.2), encoded by WP_013706018.1.
- L-Glutamine + H2O => L-Glutamate + Ammonium in the cytosol. Glutaminase (EC 6.3.5.5), encoded by WP_013707499.1.
- L-Glutamate + H2O + Nicotinamide adenine dinucleotide => 2-Oxoglutarate + H+ + Nicotinamide adenine dinucleotide - reduced + Ammonium in the cytosol. Glutamate dehydrogenase  NAD (EC 1.4.1.4), encoded by WP_013706844.1 or WP_013707368.1.